Pathway: Exopolysaccharide biosynthesis - Corynebacterium freiburgense
KEGG pathway cfg00543
Organism: Corynebacterium freiburgense (Prokaryotes > Bacteria > Actinomycetota > Corynebacterium)
Derived from the reference map by orthology, which does not show that the pathway is active here.
Class: Metabolism > Glycan biosynthesis and metabolism

Extracellular polysaccharides or exopolysaccharides (EPS) are diverse macromolecules synthesized by microorganisms and secreted into the surrounding environment. Major parts of biofilms for bacterial communities are formed by exopolysaccharides, such as colonic acid, alginate, Psl polysaccharide, poly-N-acetyl-glucosamine and vibrio polysaccharide. Other examples of EPSs include amylovoran and stewartan in plant-pathogenic bacteria, as well as industrially used xanthan.

Genes:
- wecA (CFREI_05375): Decaprenyl-phosphate N-acetylglucosaminephosphotransferase [K02851; EC 2.7.8.33, 2.7.8.35]
- pgaC3 (CFREI_11095): Poly-beta-1,6-N-acetyl-D-glucosamine synthase [K11936; EC 2.4.1.-]
- cysE (CFREI_11445): Serine acetyltransferase [K00640; EC 2.3.1.30]
